Organism: Fuscibacter oryzae. Proteins placed by automatic annotation (unreviewed entries).

Sub-pathway: sulfite from sulfate
Step 1 of 3: sulfate adenylyltransferase (EC 2.7.7.4); adenylyl-sulfate kinase (EC 2.7.1.25). Genes: cysC (JI744_02615, A0A8J7SRJ5)
  sulfate + ATP + H(+) = adenosine 5'-phosphosulfate + diphosphate [RHEA:18133]
  adenosine 5'-phosphosulfate + ATP = 3'-phosphoadenylyl sulfate + ADP + H(+) [RHEA:24152]

Pathway: hydrogen sulfide biosynthesis (sulfur metabolism) in Fuscibacter oryzae.
